Nucleotide interconversion in Haemophilus paraphrohaemolyticus HK411
Subsystem of AGORA2 Haemophilus paraphrohaemolyticus HK411, a genome-scale metabolic model of Haemophilus paraphrohaemolyticus HK411, version 2.01. It holds 51 reactions and 24 genes.
Reactions are grouped by the subsystem they have in other AGORA2 strains.

- 2,3-cyclic UMP(1-) + H2O => 3-UMP(2-) + H+ in the cytoplasm. 2,3-Cyclic UMP 3-nucleotidohydrolase (EC 3.1.4.16), encoded by HMPREF1054_RS08425.
- 2,3-Cyclic CMP + H2O => 3-cmp + H+ in the cytoplasm. 2,3-Cyclic CMP 3-nucleotidohydrolase (EC 3.1.4.16), encoded by HMPREF1054_RS08425.
- 2,3-Cyclic AMP + H2O => 3-AMP(2-) + H+ in the cytoplasm. 2,3-Cyclic AMP 3-nucleotidohydrolase (EC 3.1.4.16), encoded by HMPREF1054_RS08425.
- 2,3-Cyclic GMP + H2O => 3-GMP + H+ in the cytoplasm. 2,3-Cyclic GMP 3-nucleotidohydrolase (EC 3.1.4.16), encoded by HMPREF1054_RS08425.
- AMP + ATP <=> 2 ADP in the cytoplasm. Adenylate Kinase (EC 2.7.4.3), encoded by HMPREF1054_RS05650.
- AMP + triphosphate(5-) <=> ADP + Diphosphate in the cytoplasm. adenylate kinase (Inorganic triphosphate) (EC 2.7.4.3), encoded by HMPREF1054_RS05650.
- ATP => 3,5-cyclic AMP(1-) + Diphosphate in the cytoplasm. Adenylate Cyclase (EC 4.6.1.1), encoded by HMPREF1054_RS06900 or HMPREF1054_RS08160 or HMPREF1054_RS06900 or HMPREF1054_RS08160.
- ADPribose + H2O => AMP + 2 H+ + alpha-D-Ribose 5-phosphate in the cytoplasm. ADPribose Diphosphatase (EC 3.6.1.13), encoded by HMPREF1054_RS05760.
- L-aspartate + GTP + IMP => N6-(1,2-Dicarboxyethyl)-AMP + GDP + 2 H+ + phosphate in the cytoplasm. Adenylosuccinate Synthase (EC 6.3.4.4), encoded by HMPREF1054_RS00965.
- P(1),P(4)-bis(5-adenosyl) tetraphosphate(4-) + H2O => 2 ADP + 2 H+ in the cytoplasm. Ap4A hydrolase (EC 3.6.1.41), encoded by HMPREF1054_RS08595.
- H2O + adenosine 3,5-bismonophosphate(4-) => AMP + phosphate in the cytoplasm. 3, 5-Bisphosphate Nucleotidase (EC 3.1.3.7, 3.1.3.97), encoded by HMPREF1054_RS00395.
- ATP + Cytidine => ADP + CMP + H+ in the cytoplasm. ATPcytidine 5-Phosphotransferase (EC 2.7.1.213, 2.7.1.48), encoded by HMPREF1054_RS04560.
- Cytidine + GTP => CMP + GDP + H+ in the cytoplasm. cytidine kinase (GTP) (EC 2.7.1.213, 2.7.1.48), encoded by HMPREF1054_RS04560.
- ATP + CMP <=> ADP + CDP in the cytoplasm. Cytidylate Kinase (CMP) (EC 2.7.4.14, 2.7.4.25), encoded by HMPREF1054_RS01635.
- ATP + CDP <=> ADP + CTP in the cytoplasm. Nucleoside-Diphosphate Kinase (ATP:CDP) (EC 2.7.4.6), encoded by HMPREF1054_RS03225.
- CTP + H2O + H+ => Ammonium + UTP in the cytoplasm. dCTP deaminase (EC 3.5.4.13), encoded by HMPREF1054_RS04565.
- ATP + Ammonium + UTP => ADP + CTP + 2 H+ + phosphate in the cytoplasm. CTP Synthase (NH3) (EC 6.3.4.2), encoded by HMPREF1054_RS01015.
- CTP + Reduced thioredoxin => dCTP + H2O + Oxidized thioredoxin in the cytoplasm. ribonucleoside-triphosphate reductase (CTP) (EC 1.17.4.2), encoded by HMPREF1054_RS09870 or HMPREF1054_RS01155.
- dCTP + H2O + H+ => dUTP + Ammonium in the cytoplasm. dCTP deaminase (EC 3.5.4.13), encoded by HMPREF1054_RS04565.
- ATP + dUDP <=> ADP + dUTP in the cytoplasm. Nucleoside-Diphosphate Kinase (ATP:dUDP) (EC 2.7.4.6), encoded by HMPREF1054_RS03225.
- ATP + dCDP <=> ADP + dCTP in the cytoplasm. Nucleoside-Diphosphate Kinase (ATP:dCDP) (EC 2.7.4.6), encoded by HMPREF1054_RS03225.
- Cytidine + UTP => CMP + H+ + UDP in the cytoplasm. UTPcytidine 5-phosphotransferase (EC 2.7.1.48), encoded by HMPREF1054_RS04560.
- ATP + UDP <=> ADP + UTP in the cytoplasm. Nucleoside-Diphosphate Kinase (ATP:UDP) (EC 2.7.4.6), encoded by HMPREF1054_RS03225.
- Reduced thioredoxin + UTP => dUTP + H2O + Oxidized thioredoxin in the cytoplasm. ribonucleoside-triphosphate reductase (UTP) (EC 1.17.4.2), encoded by HMPREF1054_RS09870 or HMPREF1054_RS01155.
- CDP + Reduced thioredoxin => dCDP + H2O + Oxidized thioredoxin in the cytoplasm. Ribonucleoside-Diphosphate Reductase (CDP) (EC 1.17.4.1), encoded by HMPREF1054_RS08150 or HMPREF1054_RS08145.
- ATP + dCMP <=> ADP + dCDP in the cytoplasm. Cytidylate Kinase (dCMP) (EC 2.7.4.13, 2.7.4.14, 2.7.4.25), encoded by HMPREF1054_RS01635.
- ATP + dGMP <=> ADP + dGDP in the cytoplasm. Deoxyguanylate Kinase (dGMP:ATP) (EC 2.7.4.12, 2.7.4.13, 2.7.4.8), encoded by HMPREF1054_RS01405.
- ATP + dGDP <=> ADP + dGTP in the cytoplasm. Nucleoside-Diphosphate Kinase (ATP:dGDP) (EC 2.7.4.6), encoded by HMPREF1054_RS03225.
- ATP + Deoxyuridine => ADP + dUMP + H+ in the cytoplasm. Deoxyuridine Kinase (ATP:Deoxyuridine) (EC 2.7.1.145, 2.7.1.21), encoded by HMPREF1054_RS09200.
- dUMP + 5,10-Methylenetetrahydrofolate => 7,8-Dihydrofolate + dTMP in the cytoplasm. Thymidylate Synthase (EC 2.1.1.45), encoded by HMPREF1054_RS09655.
- ATP + dTMP => ADP + dTDP in the cytoplasm. DTMP Kinase (EC 2.7.4.12, 2.7.4.13, 2.7.4.9), encoded by HMPREF1054_RS04185.
- ATP + dTDP <=> ADP + dTTP in the cytoplasm. Nucleoside-Diphosphate Kinase (ATP:dTDP) (EC 2.7.4.6), encoded by HMPREF1054_RS03225.
- Deoxyuridine + phosphate <=> 2-Deoxy-D-ribose 1-phosphate + uracil in the cytoplasm. Deoxyuridine Phosphorylase (EC 2.4.2.1, 2.4.2.2, 2.4.2.3, 2.4.2.4), encoded by HMPREF1054_RS05365.
- ATP + GMP <=> ADP + GDP in the cytoplasm. Guanylate Kinase (GMP:ATP) (EC 2.7.4.8), encoded by HMPREF1054_RS01405.
- H2O + IMP + NAD+ => H+ + NADH + Xanthosine 5-phosphate in the cytoplasm. IMP Dehydrogenase (EC 1.1.1.205), encoded by HMPREF1054_RS08780.
- ATP + GDP <=> ADP + GTP in the cytoplasm. Nucleoside-Diphosphate Kinase (ATP:GDP) (EC 2.7.4.6), encoded by HMPREF1054_RS03225.
- H2O + Guanosine 3,5-bis(diphosphate) => GDP + Diphosphate in the cytoplasm. guanosine-3,5-bis(diphosphate) 3-diphosphatase (EC 3.1.7.2), encoded by HMPREF1054_RS07865.
- Adenosine + phosphate <=> Adenine + alpha-D-Ribose 1-phosphate in the cytoplasm. Purine-Nucleoside Phosphorylase (Adenosine) (EC 2.4.2.1), encoded by HMPREF1054_RS05365.
- phosphate + xanthosine <=> alpha-D-Ribose 1-phosphate + Xanthine in the cytoplasm. Purine-Nucleoside Phosphorylase (Xanthosine) (EC 2.4.2.-, 2.4.2.1), encoded by HMPREF1054_RS05365.
- ADP + Reduced thioredoxin => dADP + H2O + Oxidized thioredoxin in the cytoplasm. Ribonucleoside-Diphosphate Reductase (ADP) (EC 1.17.4.1), encoded by HMPREF1054_RS08150 or HMPREF1054_RS08145.
- dATP + GMP <=> dADP + GDP in the cytoplasm. guanylate kinase (GMPdATP) (EC 2.7.4.8), encoded by HMPREF1054_RS01405.
- ATP + dADP <=> ADP + dATP in the cytoplasm. Nucleoside-Diphosphate Kinase (ATP:dADP) (EC 2.7.4.6), encoded by HMPREF1054_RS03225.
- ATP + dAMP(2-) <=> ADP + dADP in the cytoplasm. ATP:AMP Phosphotransferase Ec:2.7.4.11, encoded by HMPREF1054_RS05650.
- GDP + Reduced thioredoxin => dGDP + H2O + Oxidized thioredoxin in the cytoplasm. Ribonucleoside-Diphosphate Reductase (GDP) (EC 1.17.4.1), encoded by HMPREF1054_RS08150 or HMPREF1054_RS08145.
- Reduced thioredoxin + UDP => dUDP + H2O + Oxidized thioredoxin in the cytoplasm. Ribonucleoside-Diphosphate Reductase (UDP) (EC 1.17.4.1), encoded by HMPREF1054_RS08150 or HMPREF1054_RS08145.
- ATP + Reduced thioredoxin => dATP + H2O + Oxidized thioredoxin in the cytoplasm. ribonucleoside-triphosphate reductase (ATP) (EC 1.17.4.2), encoded by HMPREF1054_RS01155 or HMPREF1054_RS09870.
- GTP + Reduced thioredoxin => dGTP + H2O + Oxidized thioredoxin in the cytoplasm. ribonucleoside-triphosphate reductase (GTP) (EC 1.17.4.2), encoded by HMPREF1054_RS09870 or HMPREF1054_RS01155.
- ATP + Thymidine => ADP + dTMP + H+ in the cytoplasm. Thymidine Kinase (ATP:Thymidine) (EC 2.7.1.145, 2.7.1.21), encoded by HMPREF1054_RS09200.
- ATP + UMP => ADP + UDP in the cytoplasm. uridylate kinase (UMP) (EC 2.7.4.22), no gene assigned.
- Cytidine + ITP(3-) => CMP + H+ + IDP(3-) in the cytoplasm. ITPcytidine 5-phosphotransferase (EC 2.7.4.14), encoded by HMPREF1054_RS01635.
- ATP + IDP(3-) <=> ADP + ITP(3-) in the cytoplasm. Nucleoside-Diphosphate Kinase (ATP:IDP) (EC 2.7.4.6), encoded by HMPREF1054_RS03225.